651561.15 (emmamglass/ProbioticsAndWomensHealth): Drug metabolism - cytochrome P450
Organism: Chryseobacterium arthrosphaerae
4 reactions and 5 genes.
The model file names no subsystems; reactions are grouped by the subsystem or pathway that their identifiers have in BiGG, VMH, KEGG or MetaCyc, so a group may be only a fragment of its pathway.
Gene identifiers with a prefix, such as hsi:BOX17_13615, appear to be sequence matches in KEGG and can belong to other species.

reaction | equation | compartment | EC | gene rule | PMID
4-Glutathionyl Cyclophosphamide Hydrolase | Aldophosphamide + GSH <-> 4-Glutathionyl cyclophosphamide + H2O | cytosol | 2.5.1.18 | hsi:BOX17_13615 or mrm:A7982_02346 | -
2-phenyl-1,3-propanediol monocarbamate:NAD+ oxidoreductase | 2-Phenyl-1,3-propanediol monocarbamate + NAD <-> 3-Carbamoyl-2-phenylpropionaldehyde + NADH + H+ | cytosol | 1.1.1.1 | muh:HYN43_007870 or msal:DSM43276_04508 or cben:EG339_10530 | -
4-hydroxy-5-phenyltetrahydro-1,3-oxazin-2-one:NAD+ oxidoreductase | 4-Hydroxy-5-phenyltetrahydro-1,3-oxazin-2-one + NAD -> 5-Phenyl-1,3-oxazinane-2,4-dione + NADH + H+ | cytosol | 1.1.1.1 | muh:HYN43_007870 or msal:DSM43276_04508 or cben:EG339_10530 | -
alcophosphamide:NAD+ oxidoreductase | NADH + H+ + Aldophosphamide <-> Alcophosphamide + NAD | cytosol | 1.1.1.1 | muh:HYN43_007870 or msal:DSM43276_04508 or cben:EG339_10530 | -

Genes: hsi:BOX17_13615, mrm:A7982_02346, muh:HYN43_007870, msal:DSM43276_04508, cben:EG339_10530